Organism: Herminiimonas fonticola. Proteins placed by automatic annotation (unreviewed entries).

Other members. Genes: acpP (EV677_1373, A0A4R6GIL4)

Pathway: KDO(2)-lipid A biosynthesis (glycolipid biosynthesis) in Herminiimonas fonticola.
